UDP-alpha-D-xylose biosynthesis in Mycena sanguinolenta

Class: Nucleotide-sugar biosynthesis. Proteins placed by automatic annotation (unreviewed entries).

Other members. Genes: MSAN_01410300 (A0A8H6YAM0)
